Secondary metabolism > terpenoids > carotenoid biosynthesis > xanthophylls > carotenoid hydroxylase activities > carotenoid epsilon-ring hydroxylase (LUT1)
Marchantia polymorpha, MapMan bin assignment (PLAZA 5.0)

Identifier: 9.1.6.2.1.3
Parent bin: Secondary metabolism > terpenoids > carotenoid biosynthesis > xanthophylls > carotenoid hydroxylase activities

Genes assigned to this bin (1):
- Mapoly0028s0136
